IMP biosynthesis via salvage pathway in Acrocarpospora corrugata

Class: Purine metabolism. Proteins placed by automatic annotation (unreviewed entries).

Sub-pathway: IMP from hypoxanthine
Step 1 of 1: hypoxanthine phosphoribosyltransferase (EC 2.4.2.8). Genes: Acor_77330 (A0A5M3W9A7)
  IMP + diphosphate = hypoxanthine + 5-phospho-alpha-D-ribose 1-diphosphate [RHEA:17973]
  GMP + diphosphate = guanine + 5-phospho-alpha-D-ribose 1-diphosphate [RHEA:25424]
